Mismatch repair - Labilibaculum antarcticum
KEGG pathway mbas03430
Organism: Labilibaculum antarcticum (Prokaryotes > Bacteria > Bacteroidota > Labilibaculum)
Projected from a reference pathway through KEGG orthologs, so not all of it need apply to this organism.
Class: Genetic Information Processing > Replication and repair

## Genes
  ALGA_4275: DNA ligase [K01972; EC 6.5.1.2]
  ALGA_1393: DNA polymerase III subunit alpha [K02337; EC 2.7.7.7]
  ALGA_3773: DNA polymerase III subunit alpha [K02337; EC 2.7.7.7]
  ALGA_2714: DNA polymerase III subunit beta [K02338; EC 2.7.7.7]
  ALGA_1029: DNA polymerase III subunit delta [K02340; EC 2.7.7.7]
  ALGA_1953: DNA polymerase III subunit delta [K02341; EC 2.7.7.7]
  ALGA_2715: DNA polymerase III subunit epsilon [K02342; EC 2.7.7.7]
  ALGA_3837: DNA polymerase-3 subunit epsilon [K02342; EC 2.7.7.7]
  ALGA_3971: DNA polymerase III subunit epsilon [K02342; EC 2.7.7.7]
  ALGA_4276: hypothetical protein [K02342; EC 2.7.7.7]
  ALGA_3954: DNA polymerase III, subunit gamma and tau [K02343; EC 2.7.7.7]
  ALGA_1118: single-strand DNA-binding protein [K03111]
  ALGA_2110: DNA mismatch repair protein MutS [K03555]
  ALGA_1386: DNA mismatch repair protein MutL [K03572]
  ALGA_0960: exodeoxyribonuclease VII large subunit [K03601; EC 3.1.11.6]
  ALGA_0961: exodeoxyribonuclease VII small subunit [K03602; EC 3.1.11.6]
  ALGA_1171: hypothetical protein [K03657; EC 5.6.2.4]
  ALGA_3599: hypothetical protein [K03657; EC 5.6.2.4]
  ALGA_1299: single-stranded-DNA-specific exonuclease [K07462; EC 3.1.-.-]
